Acetyl-CoA biosynthesis in Botrytis fragariae

Class: Metabolic intermediate biosynthesis. Proteins placed by automatic annotation (unreviewed entries).

Sub-pathway: acetyl-CoA from acetate
Step 1 of 2: acetate kinase (EC 2.7.2.1). Genes: Bfra_010547 (A0A8H6ECL4)
  acetate + ATP = acetyl phosphate + ADP [RHEA:11352]
